Protein processing in endoplasmic reticulum - Legionella adelaidensis
KEGG pathway ladl04141
Organism: Legionella adelaidensis (Prokaryotes > Bacteria > other Gammaproteobacteria > Legionella)
Derived from the reference map by orthology, which does not show that the pathway is active here.
Class: Genetic Information Processing > Folding, sorting and degradation

Genes:
  htpG (NCTC12735_00900): Class III heat-shock protein HtpG(molecular chaperone) [K04079]
  hspA (NCTC12735_00384): heat shock protein, Hsp20 family [K13993]
